Chorismate biosynthesis in Pycnococcus provasolii

Class: Metabolic intermediate biosynthesis. Proteins placed by automatic annotation (unreviewed entries).

Sub-pathway: chorismate from D-erythrose 4-phosphate and phosphoenolpyruvate
Step 1 of 7: 3-deoxy-7-phosphoheptulonate synthase (EC 2.5.1.54). Genes: PPROV_000736600 (A0A830HUM9)
  D-erythrose 4-phosphate + phosphoenolpyruvate + H2O = 7-phospho-2-dehydro-3-deoxy-D-arabino-heptonate + phosphate [RHEA:14717]
Step 6 of 7: 3-phosphoshikimate 1-carboxyvinyltransferase (EC 2.5.1.19). Genes: PPROV_001112100 (A0A830I016)
  3-phosphoshikimate + phosphoenolpyruvate = 5-O-(1-carboxyvinyl)-3-phosphoshikimate + phosphate [RHEA:21256]
Step 7 of 7: chorismate synthase (EC 4.2.3.5). Genes: PPROV_000882100 (A0A830HSY4)
  5-O-(1-carboxyvinyl)-3-phosphoshikimate = chorismate + phosphate [RHEA:21020]

Not placed at a step:
Other members. Genes: PPROV_000071300 (A0A830HA37)
